UMP biosynthesis via salvage pathway in Bradyrhizobium sacchari

Class: Pyrimidine metabolism. Proteins placed by automatic annotation (unreviewed entries).

Sub-pathway: UMP from uracil
Step 1 of 1: uracil phosphoribosyltransferase (EC 2.4.2.9). Genes: upp (FBZ95_12016, A0A560J4P1), upp (FBZ95_105334, A0A560JSG8)
  UMP + diphosphate = 5-phospho-alpha-D-ribose 1-diphosphate + uracil [RHEA:13017]
